# Protein export - Cylindrospermopsis curvispora
KEGG pathway ccur03060
Organism: Cylindrospermopsis curvispora (Prokaryotes > Bacteria > Cyanobacteriota > Raphidiopsis)
Genes are placed on KEGG's reference pathway by orthology. The organism may not use every step.
Only part of this genome's gene assignments is listed here.
Class: Genetic Information Processing > Folding, sorting and degradation

Genes:
* IAR63_01565: ArsA family ATPase [K01551; EC 7.3.2.7, 7.3.-.-]
* IAR63_05750: TRC40/GET3/ArsA family transport-energizing ATPase [K01551; EC 7.3.2.7, 7.3.-.-]
* ffs (IAR63_06035): signal recognition particle 4.5S RNA [K01983]
* secA (IAR63_15705): preprotein translocase subunit SecA [K03070; EC 7.4.2.8]
* secD (IAR63_06380): preprotein translocase subunit SecD [K03072]
* secE (IAR63_07200): preprotein translocase subunit SecE [K03073]
* secF (IAR63_06375): preprotein translocase subunit SecF [K03074]
* secG (IAR63_00755): preprotein translocase subunit SecG [K03075]
* secY (IAR63_00825): preprotein translocase subunit SecY [K03076]
* lepB (IAR63_12215): signal peptidase I [K03100; EC 3.4.21.89]
* lepB (IAR63_17270): signal peptidase I [K03100; EC 3.4.21.89]
* IAR63_01610: lipoprotein signal peptidase [K03101; EC 3.4.23.36]
* ffh (IAR63_00645): signal recognition particle protein [K03106; EC 3.6.5.4]
* ftsY (IAR63_04160): fused signal recognition particle receptor [K03110]
* tatC (IAR63_12080): sec-independent protein translocase protein TatC [K03118]
* yidC (IAR63_00495): YidC/Oxa1 family membrane protein insertase [K03217]
